LPS lipid A biosynthesis in Bradyrhizobium centrolobii

Class: Bacterial outer membrane biogenesis. Proteins placed by automatic annotation (unreviewed entries).

Member: glucosamine-1-phosphate N-acetyltransferase (EC 2.3.1.157); UDP-N-acetylglucosamine diphosphorylase (EC 2.7.7.23). Genes: glmU (AYJ54_07800, A0A176YVX3)
  alpha-D-glucosamine 1-phosphate + acetyl-CoA = N-acetyl-alpha-D-glucosamine 1-phosphate + CoA + H(+) [RHEA:13725]
  N-acetyl-alpha-D-glucosamine 1-phosphate + UTP + H(+) = UDP-N-acetyl-alpha-D-glucosamine + diphosphate [RHEA:13509]
Member: UDP-3-O-(3-hydroxymyristoyl)glucosamine N-acyltransferase (EC 2.3.1.191). Genes: lpxD (AYJ54_27370, A0A176YEF4)
  a UDP-3-O-[(3R)-3-hydroxyacyl]-alpha-D-glucosamine + a (3R)-hydroxyacyl-[ACP] = a UDP-2-N,3-O-bis[(3R)-3-hydroxyacyl]-alpha-D-glucosamine + holo-[ACP] + H(+) [RHEA:53836]
Member: lipid-A-disaccharide synthase (EC 2.4.1.182). Genes: lpxB (AYJ54_27350, A0A176YBF7)
  a lipid X + a UDP-2-N,3-O-bis[(3R)-3-hydroxyacyl]-alpha-D-glucosamine = a lipid A disaccharide + UDP + H(+) [RHEA:67828]
